Organism: Actinidia chinensis

Inferred computationally, by protein orthology, from the curated rice pathway; names of forms and residue numbers follow that pathway's proteins.

Steps, following the curated links (steps without a link are placed after those that make their inputs):

Step 1. mannosyl-(N-acetylglucosaminyl)2-diphosphodolichol+GDP-D-mannose->(mannosyl)2-(N-acetylglucosaminyl)2-diphosphodolichol+GDP
Equation: mannosyl-(N-acetylglucosaminyl)2-diphosphodolichol + GDP-Man => (mannosyl)2-(N-acetylglucosaminyl)2-diphosphodolichol + GDP
Compartment: cytosol
Enzyme or catalyst: Mannosyltransferase II, GDP-Man:Man(1)GlcNAc(2)-PP-Dol alpha-1,3-mannosyltransferase activity (EC 2.4.1.132)
Where:
  GDP-Man = GDP-alpha-D-mannose(2-)
  Mannosyltransferase II = any of Homologues of GPI mannosyltransferase 1 (LOC_OS03G46750.1), CEY00_Acc08115
  Homologues of GPI mannosyltransferase 1 (LOC_OS03G46750.1) = any of CEY00_Acc06867, CEY00_Acc21160
Next: step 2

Step 2. (mannosyl)2-(N-acetylglucosaminyl)2-diphosphodolichol+GDP-D-mannose->(mannosyl)3-(N-acetylglucosaminyl)2-diphosphodolichol+GDP
Equation: (mannosyl)2-(N-acetylglucosaminyl)2-diphosphodolichol + GDP-Man => (mannosyl)3-(N-acetylglucosaminyl)2-diphosphodolichol + GDP
Compartment: cytosol
Enzyme or catalyst: Mannosyltransferase II

Step 3. (mannosyl)6-(N-acetylglucosaminyl)2-diphosphodolichol+dolichyl beta-D-mannosyl phosphate->(mannosyl)7-(N-acetylglucosaminyl)2-diphosphodolichol+dolichyl-phosphate
Equation: (mannosyl)6-(N-acetylglucosaminyl)2-diphosphodolichol + dolichyl beta-D-mannosyl phosphate => (mannosyl)7-(N-acetylglucosaminyl)2-diphosphodolichol + dolichyl-phosphate
Compartment: cytosol
Enzyme or catalyst: Mannosyltransferase II

Step 4. (mannosyl)8-(N-acetylglucosaminyl)2-diphosphodolichol+dolichyl beta-D-mannosyl phosphate->(mannosyl)9-(N-acetylglucosaminyl)2-diphosphodolichol+dolichyl-phosphate
Equation: (mannosyl)8-(N-acetylglucosaminyl)2-diphosphodolichol + dolichyl beta-D-mannosyl phosphate => (mannosyl)9-(N-acetylglucosaminyl)2-diphosphodolichol + dolichyl-phosphate
Compartment: cytosol
Enzyme or catalyst: Mannosyltransferase II

Step 5. UDP-N-acetylglucosamine--dolichyl-phosphate N-acetylglucosaminephosphotransferase
Equation: dolichyl-phosphate + UDP-GlcNAc => N-acetylglucosaminyl-diphosphodolichol + UMP
Compartment: cytosol
Enzyme or catalyst: Homologues of UDP-N-acetylglucosamine--dolichyl-phosphate N-acetylglucosaminephosphotransferase (LOC_OS07G46640.1), UDP-N-acetylglucosamine-dolichyl-phosphate N-acetylglucosaminephosphotransferase activity (EC 2.7.8.15)
Where:
  UDP-GlcNAc = UDP-N-acetyl-alpha-D-glucosamine(2-)
  UMP = uridine 5'-monophosphate(2-)
  Homologues of UDP-N-acetylglucosamine--dolichyl-phosphate N-acetylglucosaminephosphotransferase (LOC_OS07G46640.1) = any of CEY00_Acc03941, CEY00_Acc03927, CEY00_Acc23123

Members (6): CEY00_Acc03927, CEY00_Acc03941, CEY00_Acc06867, CEY00_Acc08115, CEY00_Acc21160, CEY00_Acc23123

Pathway: Dolichyl-diphosphooligosaccharide biosynthesis
Plant Reactome R-ACH-1119573; GO: oligosaccharide biosynthetic process (GO:0009312)

Parent pathway: Carbohydrate metabolism